1,6-anhydro-N-acetylmuramate degradation in Chamaesiphon minutus PCC 6605

Class: Amino-sugar metabolism. Proteins placed by automatic annotation (unreviewed entries).

Member: anhydro-N-acetylmuramic acid kinase (EC 2.7.1.170). Genes: anmK (Cha6605_3722, K9UIR1)
  1,6-anhydro-N-acetyl-beta-muramate + ATP + H2O = N-acetyl-D-muramate 6-phosphate + ADP + H(+) [RHEA:24952]
